# Cell division > cell cycle organisation > chromosome segregation > kinetochore proteins > kinetochore assembly protein (CENP-C)

Organism: Marchantia polymorpha
Source: MapMan bin assignment (MapMan store resource 538)

Genes assigned to this bin (1):
- mapoly0008s0161

Identifier: 13.2.3.3.1
Parent bin: Cell division > cell cycle organisation > chromosome segregation > kinetochore proteins
